Organism: Paeniclostridium sordellii AM370, genome GCF_002865995.1 (Clostridia); 4 of 8 orthologous groups of one pathway present.

- Pgl, 6-phosphogluconolactonase (COG0363; EC 3.1.1.31): RSJ16_RS02740 (WP_057539922.1, 249 aa)
  6-phospho-D-glucono-1,5-lactone + H2O = 6-phospho-D-gluconate + H(+)
- Rpe, Ribulose-5-phosphate 3-epimerase (COG0036; EC 5.1.3.1): RSJ16_RS14705 (WP_021129205.1, 218 aa)
  D-ribulose 5-phosphate = D-xylulose 5-phosphate
- RpiB, Ribose 5-phosphate isomerase B (COG0698; EC 5.3.1.6): RSJ16_RS01415 (WP_055330941.1, 148 aa)
  aldehydo-D-ribose 5-phosphate = D-ribulose 5-phosphate
- TalB, Transaldolase (COG0176; EC 2.2.1.2): RSJ16_RS01365 (WP_021126803.1, 215 aa), RSJ16_RS10530 (WP_101508888.1, 214 aa)
  D-sedoheptulose 7-phosphate + D-glyceraldehyde 3-phosphate = D-erythrose 4-phosphate + beta-D-fructose 6-phosphate
Not found in this genome: Zwf (COG0364), Gnd (COG0362), RpiA (COG0120), TktA (COG0021)

Pathway or system: Pentose phosphate pathway.
